# Mismatch repair - Yersinia alsatica
KEGG pathway yas03430
Organism: Yersinia alsatica (Prokaryotes > Bacteria > Enterobacteria > Yersinia)
Derived from the reference map by orthology, which does not show that the pathway is active here.
Class: Genetic Information Processing > Replication and repair

DNA mismatch repair (MMR) is a highly conserved biological pathway that plays a key role in maintaining genomic stability. MMR corrects DNA mismatches generated during DNA replication, thereby preventing mutations from becoming permanent in dividing cells. MMR also suppresses homologous recombination and was recently shown to play a role in DNA damage signaling. Defects in MMR are associated with genome-wide instability, predisposition to certain types of cancer including HNPCC, resistance to certain chemotherapeutic agents, and abnormalities in meiosis and sterility in mammalian systems. The Escherichia coli MMR pathway has been extensively studied and is well characterized. In E. coli, the mismatch-activated MutS-MutL-ATP complex licenses MutH to incise the nearest unmethylated GATC sequence. UvrD and an exonuclease generate a gap. This gap is filled by pol III and DNA ligase. The GATC sites are then methylated by Dam. Several human MMR proteins have been identified based on their homology to E. coli MMR proteins. These include human homologs of MutS and MutL. Although E. coli MutS and MutL proteins are homodimers, human MutS and MutL homologs are heterodimers. The role of hemimethylated dGATC sites as a signal for strand discrimination is not conserved from E. coli to human. Human MMR is presumed to be nick-directed in vivo, and is thought to discriminate daughter and template strands using a strand-specific nick.

Genes:
- mutS (N0H69_04110): DNA mismatch repair protein MutS [K03555]
- mutL (N0H69_02005): DNA mismatch repair endonuclease MutL [K03572]
- mutH (N0H69_07665): DNA mismatch repair endonuclease MutH [K03573]
- uvrD (N0H69_20935): DNA helicase II [K03657; EC 5.6.2.4]
- sbcB (N0H69_17240): exodeoxyribonuclease I [K01141; EC 3.1.11.1]
- xseA (N0H69_08870): exodeoxyribonuclease VII large subunit [K03601; EC 3.1.11.6]
- xseB (N0H69_19825): exodeoxyribonuclease VII small subunit [K03602; EC 3.1.11.6]
- exoX (N0H69_12395): exodeoxyribonuclease X [K10857; EC 3.1.11.-]
- recJ (N0H69_07420): single-stranded-DNA-specific exonuclease RecJ [K07462; EC 3.1.-.-]
- ssb1 (N0H69_04970): single-stranded DNA-binding protein SSB1 [K03111]
- dnaE (N0H69_07925): DNA polymerase III subunit alpha [K02337; EC 2.7.7.7]
- dnaN (N0H69_00010): DNA polymerase III subunit beta [K02338; EC 2.7.7.7]
- dnaX (N0H69_19485): DNA polymerase III subunit gamma/tau [K02343; EC 2.7.7.7]
- holA (N0H69_18595): DNA polymerase III subunit delta [K02340; EC 2.7.7.7]
- holB (N0H69_11905): DNA polymerase III subunit delta' [K02341; EC 2.7.7.7]
- dnaQ (N0H69_08170): DNA polymerase III subunit epsilon [K02342; EC 2.7.7.7]
- N0H69_12410: DNA polymerase III subunit theta [K02345; EC 2.7.7.7]
- N0H69_18940: DNA polymerase III subunit theta [K02345; EC 2.7.7.7]
- N0H69_02585: DNA polymerase III subunit chi [K02339; EC 2.7.7.7]
- N0H69_03075: DNA polymerase III subunit psi [K02344; EC 2.7.7.7]
- ligA (N0H69_09410): NAD-dependent DNA ligase LigA [K01972; EC 6.5.1.2]
- ligB (N0H69_21715): NAD-dependent DNA ligase LigB [K01972; EC 6.5.1.2]
- dam (N0H69_01000): adenine-specific DNA-methyltransferase [K06223; EC 2.1.1.72]
